A KEGG organism pathway
Organism: Sediminicola sp. YIK13 (Prokaryotes > Bacteria > Bacteroidota > Sediminicola)
Projected from a reference pathway through KEGG orthologs, so not all of it need apply to this organism.

## Reactions
* 3-Oxoadipyl-CoA => Succinyl-CoA + Acetyl-CoA. Succinyl-CoA + Acetyl-CoA <=> CoA + 3-Oxoadipyl-CoA (R00829, EC 2.3.1.16). Catalysed by acetyl-CoA acyltransferase: SB49_05945.
* 3,4-Dihydroxybenzoate => 3-Carboxy-cis,cis-muconate. 3,4-Dihydroxybenzoate + Oxygen <=> 3-Carboxy-cis,cis-muconate (R01631, EC 1.13.11.3). Catalysed by protocatechuate 3,4-dioxygenase, beta subunit: SB49_01360.
* 3-Hydroxypimeloyl-CoA => 3-Oxopimeloyl-CoA. 3-Hydroxypimeloyl-CoA + NAD+ <=> 3-Oxopimeloyl-CoA + NADH + H+ (R05305, EC 1.1.1.35). Catalysed by 3-hydroxyacyl-CoA dehydrogenase: SB49_05935.
* 3-Oxopimeloyl-CoA => Glutaryl-CoA. 3-Oxopimeloyl-CoA + CoA <=> Glutaryl-CoA + Acetyl-CoA (R05586, EC 2.3.1.16). Catalysed by acetyl-CoA acyltransferase: SB49_05945.
* Glutaryl-CoA => Crotonoyl-CoA. Glutaryl-CoA + Electron-transferring flavoprotein <=> Crotonoyl-CoA + Reduced electron-transferring flavoprotein + CO2 (R02488, EC 1.3.8.6). Catalysed by glutaryl-CoA dehydrogenase: SB49_10210.
* (S)-3-Hydroxybutanoyl-CoA => Acetoacetyl-CoA. (S)-3-Hydroxybutanoyl-CoA + NADP+ <=> Acetoacetyl-CoA + NADPH + H+ (R01976, EC 1.1.1.157). Catalysed by 3-hydroxybutyryl-CoA dehydrogenase: SB49_05285.
* Acetoacetyl-CoA => Acetyl-CoA. 2 Acetyl-CoA <=> CoA + Acetoacetyl-CoA (R00238, EC 2.3.1.16, 2.3.1.9). Catalysed by acetyl-CoA C-acetyltransferase: SB49_02145; acetyl-CoA acyltransferase: SB49_05945.

Name of this pathway: Benzoate degradation - Sediminicola sp. YIK13
KEGG pathway syi00362
Class: Metabolism > Xenobiotics biodegradation and metabolism
